Organism: Fragaria vesca

Inferred computationally, by protein orthology, from the curated rice pathway; names of forms and residue numbers follow that pathway's proteins.

Steps:

Step 1: Xylulokinase
Inputs: ATP + D-xylulose
Outputs: ADP + D-xylulose 5-phosphate + H+
Location: cytosol
Enzyme or catalyst: xylulokinase, D-xylulokinase activity (EC 2.7.1.17)
Where:
  xylulokinase = any of Homologues of FGGY family of carbohydrate kinases (LOC_OS07G44660), Homologues of phosphotransferase (LOC_Os12g43664)
  Homologues of FGGY family of carbohydrate kinases (LOC_OS07G44660) = any of mrna26907.1-v1.0-hybrid, mrna26910.1-v1.0-hybrid
  Homologues of phosphotransferase (LOC_Os12g43664) = any of mrna26907.1-v1.0-hybrid, mrna26910.1-v1.0-hybrid

Genes (2): mrna26907.1-v1.0-hybrid, mrna26910.1-v1.0-hybrid

Name of the pathway: Xylose degradation
Plant Reactome R-FVE-1119451

Parent pathway: Carbohydrate metabolism